Sulfur relay system - Mycobacterium antarcticum
KEGG pathway myq04122
Organism: Mycobacterium antarcticum (Prokaryotes > Bacteria > Actinomycetota > Mycolicibacterium)
Derived from the reference map by orthology, which does not show that the pathway is active here.
Only part of this genome's gene assignments is listed here.
Class: Genetic Information Processing > Folding, sorting and degradation

Genes
* mnmA (TUM20985_37740): tRNA-uridine 2-sulfurtransferase [K00566; EC 2.8.1.13]
* TUM20985_08190: putative thiosulfate sulfurtransferase [K01011; EC 2.8.1.1, 2.8.1.2]
* sseA (TUM20985_44350): sulfurtransferase [K01011; EC 2.8.1.1, 2.8.1.2]
* thiS (TUM20985_51530): sulfur carrier protein [K03154]
* moaE (TUM20985_08870): molybdopterin synthase catalytic subunit [K03635; EC 2.8.1.12]
* moaC2 (TUM20985_08850): cyclic pyranopterin monophosphate synthase [K03637; EC 4.6.1.17]
* moaA (TUM20985_08900): GTP 3',8-cyclase [K03639; EC 4.1.99.22]
